Organism: Oropetium thomaeum
Source: MapMan bin assignment (PLAZA 5.0)

Genes assigned to this bin (1):
- Ot_Chr4_g24845

MapMan bin: Protein homeostasis > ubiquitin-proteasome system > ubiquitin-fold protein deconjugation > SUMO deconjugation > protease (SPF)
Identifier: 19.2.3.2.2
Parent bin: Protein homeostasis > ubiquitin-proteasome system > ubiquitin-fold protein deconjugation > SUMO deconjugation
